AMP biosynthesis via salvage pathway in Ailuropoda melanoleuca

Class: Purine metabolism. Proteins placed by automatic annotation (unreviewed entries).

Sub-pathway: AMP from adenine
Step 1 of 1: adenine phosphoribosyltransferase (EC 2.4.2.7). Genes: APRT (G1L0H9), ENSAMEG00000030533.1 (A0A7N5JZF3), ENSAMEG00000024868.1 (A0A7N5KNZ8)
  AMP + diphosphate = 5-phospho-alpha-D-ribose 1-diphosphate + adenine [RHEA:16609]

Sub-pathway: AMP from adenosine
Step 1 of 1: adenosine kinase (EC 2.7.1.20). Genes: ADK (G1L4R7)
  adenosine + ATP = AMP + ADP + H(+) [RHEA:20824]
